Phosphatidylethanolamine biosynthesis in Streptomyces zhaozhouensis

Class: Phospholipid metabolism. Proteins placed by automatic annotation (unreviewed entries).

Sub-pathway: phosphatidylethanolamine from CDP-diacylglycerol
Step 2 of 2: phosphatidylserine decarboxylase (EC 4.1.1.65). Genes: psd (SAMN06297387_113128, A0A286DZ73)
  a 1,2-diacyl-sn-glycero-3-phospho-L-serine + H(+) = a 1,2-diacyl-sn-glycero-3-phosphoethanolamine + CO2 [RHEA:20828]
